# External stimuli response > salinity > gibberellin-abscisic acid signalling pathways crosstalk > ubiquitin protein ligase (XERICO)

Organism: Elaeis guineensis
Source: MapMan bin assignment (PLAZA 5.0)

Genes assigned to this bin (3):
- p5.00_sc00092_p0033
- p5.00_sc00087_p0034
- p5.00_sc00087_p0033

Identifier: 26.6.2.2
Parent bin: External stimuli response > salinity > gibberellin-abscisic acid signalling pathways crosstalk
